EMBL GEMs Rhodococcus fascians A44A A44a: Cofactor and Prosthetic Group Biosynthesis
Organism: Rhodococcus fascians A44A A44a
125 reactions and 123 genes.
The model file names no subsystems; reactions are grouped by the subsystem or pathway that their identifiers have in BiGG, VMH, KEGG or MetaCyc, so a group may be only a fragment of its pathway.

- 4-amino-4-deoxychorismate -> 4-Aminobenzoate + H+ + Pyruvate in the cytosol. 4-aminobenzoate synthase (EC 4.1.3.38), encoded by WP_019667364.1 or WP_020110133.1.
- 4-Aminobenzoate + 6-hydroxymethyl-dihydropterin pyrophosphate -> Dihydropteroate + Diphosphate in the cytosol. Dihydropteroate synthase (EC 2.5.1.15), encoded by WP_019663056.1 or WP_019665394.1.
- ATP + Dihydropteroate + L-Glutamate -> ADP + 7,8-Dihydrofolate + H+ + Phosphate in the cytosol. Dihydrofolate synthase (EC 6.3.2.17), encoded by WP_019664728.1.
- 7,8-Dihydrofolate + H+ + NADPH <-> NADP+ + 5,6,7,8-Tetrahydrofolate in the cytosol. Dihydrofolate reductase (EC 1.5.1.3), encoded by WP_037185063.1.
- Glyceraldehyde 3-phosphate + H+ + Pyruvate -> CO2 + 1-deoxy-D-xylulose 5-phosphate in the cytosol. 1-deoxy-D-xylulose 5-phosphate synthase (EC 2.2.1.7), encoded by WP_015586133.1 or WP_027498538.1.
- 1-deoxy-D-xylulose 5-phosphate + H+ + NADPH -> 2-C-methyl-D-erythritol 4-phosphate + NADP+ in the cytosol. 1-deoxy-D-xylulose reductoisomerase (EC 1.1.1.267), encoded by WP_019664230.1.
- 2-C-methyl-D-erythritol 4-phosphate + CTP + H+ -> 4-(cytidine 5'-diphospho)-2-C-methyl-D-erythritol + Diphosphate in the cytosol. 2-C-methyl-D-erythritol 4-phosphate cytidylyltransferase (EC 2.7.7.60), encoded by WP_037183042.1.
- 4-(cytidine 5'-diphospho)-2-C-methyl-D-erythritol + ATP -> 2-phospho-4-(cytidine 5'-diphospho)-2-C-methyl-D-erythritol + ADP + H+ in the cytosol. 4-(cytidine 5'-diphospho)-2-C-methyl-D-erythritol kinase (EC 2.7.1.148), encoded by WP_020111392.1.
- 2-phospho-4-(cytidine 5'-diphospho)-2-C-methyl-D-erythritol -> 2-C-methyl-D-erythritol 2,4-cyclodiphosphate + CMP in the cytosol. 2-C-methyl-D-erythritol 2,4-cyclodiphosphate synthase (EC 4.6.1.12), encoded by WP_037164153.1.
- 2-C-methyl-D-erythritol 2,4-cyclodiphosphate + NADH -> 1-hydroxy-2-methyl-2-(E)-butenyl 4-diphosphate + H2O + NAD+ in the cytosol. 2C-methyl-D-erythritol 2,4 cyclodiphosphate dehydratase, encoded by WP_019664228.1 or WP_037183252.1.
- H+ + 1-hydroxy-2-methyl-2-(E)-butenyl 4-diphosphate + NADH -> Dimethylallyl diphosphate + H2O + NAD+ in the cytosol. 1-hydroxy-2-methyl-2-(E)-butenyl 4-diphosphate reductase (dmpp) (EC 1.17.1.2), encoded by WP_019665461.1 or WP_019665824.1.
- Dimethylallyl diphosphate + Isopentenyl diphosphate -> Geranyl diphosphate + Diphosphate in the cytosol. Dimethylallyltranstransferase (EC 2.5.1.1), encoded by WP_019666439.1 or WP_037180779.1.
- Geranyl diphosphate + Isopentenyl diphosphate -> Farnesyl diphosphate + Diphosphate in the cytosol. Geranyltranstransferase (EC 2.5.1.10), encoded by WP_019665474.1 or WP_019666439.1 or WP_037109153.1 or WP_037180779.1.
- Farnesyl diphosphate + H2O + Protoheme -> Heme O + Diphosphate in the cytosol. Heme O synthase (EC 2.5.1.-), no gene assigned.
- Farnesyl diphosphate + 5 Isopentenyl diphosphate -> All-trans-Octaprenyl diphosphate + 5 Diphosphate in the cytosol. Octaprenyl pyrophosphate synthase (EC 2.5.1.90), encoded by WP_019666439.1.
- 1,4-Dihydroxy-2-naphthoate + All-trans-Octaprenyl diphosphate -> 2-Demethylmenaquinone 8 + CO2 + H+ + Diphosphate in the cytosol. 1,4-dihydroxy-2-naphthoate octaprenyltransferase, encoded by WP_020112502.1.
- 2-Demethylmenaquinone 8 + S-Adenosyl-L-methionine -> S-Adenosyl-L-homocysteine + H+ + Menaquinone 8 in the cytosol. S-adenosylmethione:2-demethylmenaquinone methyltransferase, encoded by WP_019667018.1 or WP_019667048.1 or WP_037182811.1.
- Isopentenyl diphosphate <-> Dimethylallyl diphosphate in the cytosol. Isopentenyl-diphosphate D-isomerase (EC 5.3.3.2), encoded by WP_037181863.1.
- H+ + 1-hydroxy-2-methyl-2-(E)-butenyl 4-diphosphate + NADH -> H2O + Isopentenyl diphosphate + NAD+ in the cytosol. 1-hydroxy-2-methyl-2-(E)-butenyl 4-diphosphate reductase (ipdp) (EC 1.17.1.2), encoded by WP_019665461.1 or WP_019665824.1.
- 1-deoxy-D-xylulose 5-phosphate + NAD+ + O-Phospho-4-hydroxy-L-threonine -> CO2 + H+ + 2 H2O + NADH + Pyridoxine 5'-phosphate + Phosphate in the cytosol. Pyridoxine 5'-phosphate synthase, no gene assigned.
- O2 + Pyridoxine 5'-phosphate -> Hydrogen peroxide + Pyridoxal 5'-phosphate in the cytosol. Pyridoxine 5'-phosphate oxidase (EC 1.4.3.5), encoded by WP_037184982.1.
- L-Alanine + Pyridoxal 5'-phosphate -> Pyridoxamine 5'-phosphate + Pyruvate in the cytosol. Alanine transaminase, no gene assigned.
- H2O + Pyridoxamine 5'-phosphate -> Phosphate + Pyridoxamine in the cytosol. Hypothetical enyme (EC 3.1.3.74), encoded by WP_019663197.1.
- H2O + O2 + Pyridoxamine 5'-phosphate -> Hydrogen peroxide + Ammonium + Pyridoxal 5'-phosphate in the cytosol. Pyridoxamine 5'-phosphate oxidase (EC 1.4.3.5), encoded by WP_037184982.1.
- H2O + Pyridoxal 5'-phosphate -> Phosphate + Pyridoxal in the cytosol. Pyridoxal 5-phosphate phosphatase (EC 3.1.3.74), encoded by WP_019663197.1 or WP_037182477.1 or WP_037183372.1.
- ATP + Pyridoxal -> ADP + H+ + Pyridoxal 5'-phosphate in the cytosol. Pyridoxal kinase (EC 2.7.1.35), no gene assigned.
- H2O + Pyridoxine 5'-phosphate -> Phosphate + Pyridoxine in the cytosol. Pyridoxine 5-phosphate phosphatase (EC 3.1.3.74), encoded by WP_019663197.1 or WP_037182477.1.
- ATP + L-Cysteine + 1-deoxy-D-xylulose 5-phosphate + L-Tyrosine -> 4-Methyl-5-(2-phosphoethyl)-thiazole + L-Alanine + AMP + CO2 + H+ + H2O + Diphosphate + 4-Hydroxy-benzyl alcohol in the cytosol. Thiazole phosphate synthesis, encoded by WP_019663279.1.
- 2-Methyl-4-amino-5-hydroxymethylpyrimidine diphosphate + 4-Methyl-5-(2-phosphoethyl)-thiazole + H+ -> Diphosphate + Thiamin monophosphate in the cytosol. Thiamine-phosphate diphosphorylase (EC 2.5.1.3), encoded by WP_019663276.1.
- ATP + Thiamin monophosphate -> ADP + Thiamine diphosphate in the cytosol. Thiamine-phosphate kinase (EC 2.7.4.16), encoded by WP_020112427.1 or WP_033189935.1.
- 2-Oxoglutarate + H+ + Thiamine diphosphate -> CO2 + Succinate semialdehyde-thiamin diphosphate anion in the cytosol. 2-oxoglutarate decarboxylase (EC 4.1.1.71), encoded by WP_037185137.1.
- Isochorismate + Succinate semialdehyde-thiamin diphosphate anion -> 2-Succinyl-6-hydroxy-2,4-cyclohexadiene-1-carboxylate + Pyruvate + Thiamine diphosphate in the cytosol. 2-succinyl-6-hydroxy-2,4-cyclohexadiene 1-carboxylate synthase, encoded by WP_037185137.1.
- 2-Succinyl-6-hydroxy-2,4-cyclohexadiene-1-carboxylate -> H2O + O-Succinylbenzoate in the cytosol. O-succinylbenzoate-CoA synthase (EC 4.2.1.113), encoded by WP_037182748.1.
- ATP + CoA + O-Succinylbenzoate -> AMP + Diphosphate + O-Succinylbenzoyl-CoA in the cytosol. O-succinylbenzoate-CoA ligase (EC 6.2.1.26), encoded by WP_037164395.1 or WP_037182756.1.
- O-Succinylbenzoyl-CoA -> CoA + 1,4-Dihydroxy-2-naphthoate in the cytosol. Naphthoate synthase (EC 4.1.3.36), encoded by WP_027498938.1 or WP_037183698.1.
- 2-Demethylmenaquinol 8 + S-Adenosyl-L-methionine -> S-Adenosyl-L-homocysteine + H+ + Menaquinol 8 in the cytosol. S-adenosylmethione:2-demthylmenaquinole methyltransferase (menaquinone 8) (EC 2.1.1.163), encoded by WP_019667018.1 or WP_037182811.1.
- L-Aspartate + H+ -> Beta-Alanine + CO2 in the cytosol. Aspartate 1-decarboxylase (EC 4.1.1.15), encoded by WP_015586199.1 or WP_019663063.1.
- Beta-Alanine + ATP + (R)-Pantoate -> AMP + H+ + (R)-Pantothenate + Diphosphate in the cytosol. Pantothenate synthase (EC 6.3.2.1), encoded by WP_037183057.1.
- ATP + (R)-Pantothenate -> D-4'-Phosphopantothenate + ADP + H+ in the cytosol. Pantothenate kinase (EC 2.7.1.33), encoded by WP_019663064.1 or WP_026347854.1.
- D-4'-Phosphopantothenate + CTP + L-Cysteine -> N-((R)-4-Phosphopantothenoyl)-L-cysteine + CMP + H+ + Diphosphate in the cytosol. Phosphopantothenate-cysteine ligase (EC 6.3.2.5), encoded by WP_037181324.1.
- N-((R)-4-Phosphopantothenoyl)-L-cysteine + H+ -> CO2 + Pantetheine 4'-phosphate in the cytosol. Phosphopantothenoylcysteine decarboxylase (EC 4.1.1.36), encoded by WP_037181324.1.
- ATP + H+ + Pantetheine 4'-phosphate -> Dephospho-CoA + Diphosphate in the cytosol. Pantetheine-phosphate adenylyltransferase (EC 2.7.7.3), encoded by WP_026347645.1.
- ATP + Dephospho-CoA -> ADP + CoA + H+ in the cytosol. Dephospho-CoA kinase (EC 2.7.1.24), encoded by WP_019665822.1.
- L-Aspartate + Fumarate -> H+ + Iminoaspartate + Succinate in the cytosol. L-aspartate oxidase (EC 1.5.99), encoded by WP_037180720.1.
- Dihydroxyacetone phosphate + Iminoaspartate -> 2 H2O + Phosphate + Quinolinate in the cytosol. Quinolinate synthase (EC 2.5.1.72), encoded by WP_027498857.1.
- 2 H+ + 5-Phospho-alpha-D-ribose 1-diphosphate + Quinolinate -> CO2 + Nicotinate D-ribonucleotide + Diphosphate in the cytosol. Nicotinate-nucleotide diphosphorylase (carboxylating) (EC 2.4.2.19), encoded by WP_037180718.1.
- L-Cysteine + Dethiobiotin -> L-Alanine + Biotin + 2 H+ in the cytosol. Biotin synthase (ala-L producing), encoded by WP_020111997.1.
- Dethiobiotin + 2 Sulfur <-> Biotin + Hydrogen sulfide in the cytosol. Biotin synthase (EC 2.8.1.6), encoded by WP_020111997.1.
- ATP + Cobinamide + H+ <-> Adenosyl cobinamide + Inorganic triphosphate in the cytosol. Cobinamide adenyltransferase (EC 2.5.1.17), encoded by WP_019664213.1.
- ATP + Cob(I)alamin + H+ <-> Adenosylcobalamin + Inorganic triphosphate in the cytosol. Cob(I)alamin adenosyltransferase (EC 2.5.1.17), encoded by WP_019664213.1.
- ATP + Cobinamide + H2O -> Adenosyl cobinamide + Phosphate + Diphosphate in the cytosol. Cobinamide adenyltransferase, no gene assigned.
- ATP + Cob(I)alamin + H2O -> Adenosylcobalamin + Phosphate + Diphosphate in the cytosol. Cob(I)alamin adenosyltransferase (EC 2.5.1.17), no gene assigned.
- GTP + H2O -> Cyclic pyranopterin monophosphate + Diphosphate in the cytosol. Cyclic pyranopterin monophosphate synthase (EC 4.1.99.18), encoded by WP_019668003.1 and WP_037181507.1.
- Cyclic pyranopterin monophosphate + Cu2+ + 2 MoaD Protein with thiocarboxylate -> 5 H+ + 2 MoaD Protein with carboxylate + Molybdopterin in the cytosol. Molybdopterin synthase, no gene assigned.
- ATP + H+ + MoaD Protein with carboxylate -> MoaD Protein with bound AMP + Diphosphate in the cytosol. Molybdopterin synthase sulfurylase, no gene assigned.
- IscS with bound sulfur + MoaD Protein with bound AMP + NADH -> AMP + IscS sulfur acceptor protein + MoaD Protein with thiocarboxylate + NAD+ in the cytosol. MoaD sulfuration (nadh, assumed), no gene assigned.
- L-Cysteine + IscS sulfur acceptor protein -> L-Alanine + IscS with bound sulfur in the cytosol. ISC Cysteine desulfuration, encoded by WP_027498573.1.
- ATP + H+ + Molybdopterin -> Adenylated molybdopterin + Diphosphate in the cytosol. Molybdopterin adenylyltransferase (EC 2.7.7.75), encoded by WP_080732995.1.
- Molybdenum cofactor + Adenylated molybdopterin -> AMP + Bis-molybdenum cofactor + Cu2+ in the cytosol. Bis-molybdenum cofactor synthase, encoded by WP_020111413.1 or WP_037181506.1 or WP_037181523.1.
- Bis-molybdenum cofactor + GTP + H+ -> Bis-molybdopterin mono-guanine dinucleotide + Diphosphate in the cytosol. Bis-molybdopterin guanine dinucleotide synthase (single GDP), no gene assigned.
- Bis-molybdopterin mono-guanine dinucleotide + GTP + H+ -> Bis-molybdopterin guanine dinucleotide + Diphosphate in the cytosol. Bis-molybdopterin guanine dinucleotide synthase, no gene assigned.
- 2 H+ + Molybdate + Adenylated molybdopterin -> AMP + Cu2+ + H2O + Molybdenum cofactor in the cytosol. Molybdenum cofactor synthase, encoded by WP_020111413.1 or WP_037181506.1 or WP_037181523.1.
- D-Ribulose 5-phosphate -> 3,4-dihydroxy-2-butanone 4-phosphate + Formate + H+ in the cytosol. 3,4-Dihydroxy-2-butanone-4-phosphate synthase (EC 4.1.99.12), encoded by WP_052060001.1.
- 4-(1-D-Ribitylamino)-5-aminouracil + 3,4-dihydroxy-2-butanone 4-phosphate -> 6,7-Dimethyl-8-(1-D-ribityl)lumazine + 2 H2O + Phosphate in the cytosol. Riboflavin synthase (EC 2.5.1.78), encoded by WP_020112603.1 or (WP_019666366.1 and WP_037163099.1).
- 2 6,7-Dimethyl-8-(1-D-ribityl)lumazine -> 4-(1-D-Ribitylamino)-5-aminouracil + Riboflavin in the cytosol. Riboflavin synthase (EC 2.5.1.9), encoded by WP_020112603.1 or (WP_019666366.1 and WP_037163099.1).
- ATP + Riboflavin -> ADP + FMN + H+ in the cytosol. Riboflavin kinase (EC 2.7.1.26), encoded by WP_019664176.1 or WP_019666278.1.
- ATP + FMN + H+ -> FAD + Diphosphate in the cytosol. FMN adenylyltransferase (EC 2.7.7.2), encoded by WP_019664176.1.
- FMN + H+ + NADH -> Reduced FMN + NAD+ in the cytosol. FMN reductase (EC 1.5.1.42), encoded by WP_019663366.1 or WP_019665584.1 or WP_019665586.1 or WP_037181626.1.
- FMN + H+ + NADPH -> Reduced FMN + NADP+ in the cytosol. FMN reductase (EC 1.5.1.39), encoded by WP_019665584.1 or WP_019665586.1 or WP_037181626.1.
- 2,3-dihydroxybenzoylserine + H2O -> 2,3-Dihydroxybenzoate + L-Serine in the cytosol. 2,3-dihydroxybenzoylserine hydrolase, no gene assigned.
- 2,3-Dihydro-2,3-dihydroxybenzoate + NAD+ <-> 2,3-Dihydroxybenzoate + H+ + NADH in the cytosol. 2,3-dihydro-2,3-dihydroxybenzoate dehydrogenase (EC 1.3.1.28), encoded by WP_037183756.1.
- 2,3-Dihydroxybenzoate + ATP + H+ -> (2,3-Dihydroxybenzoyl)adenylate + Diphosphate in the cytosol. 2,3-dihydroxybenzoate adenylate synthase (EC 2.7.7.58), encoded by WP_037184776.1.
- 3 (2,3-Dihydroxybenzoyl)adenylate + 3 L-seryl-AMP -> 6 AMP + Enterochelin + 9 H+ in the cytosol. Enterochelin synthase, encoded by WP_019666095.1.
- ATP + H+ + L-Serine <-> Diphosphate + L-seryl-AMP in the cytosol. (L-seryl)adenylate synthase, encoded by WP_037181638.1 or WP_052060168.1.
- D-Erythrose 4-phosphate + H2O + NAD+ <-> 4-Phospho-D-erythronate + 2 H+ + NADH in the cytosol. Erythrose 4-phosphate dehydrogenase (EC 1.2.1.72), no gene assigned.
- 4-Phospho-D-erythronate + NAD+ <-> H+ + NADH + 2-Oxo-3-hydroxy-4-phosphobutanoate in the cytosol. Erythronate 4-phosphate (4per) dehydrogenase (EC 1.1.1.290), no gene assigned.
- L-Glutamate + 2-Oxo-3-hydroxy-4-phosphobutanoate <-> 2-Oxoglutarate + O-Phospho-4-hydroxy-L-threonine in the cytosol. O-Phospho-4-hydroxy-L-threonine:2-oxoglutarate aminotransferase (EC 2.6.1.52), encoded by WP_019664365.1.
- H2O + O-Phospho-4-hydroxy-L-threonine -> 4-Hydroxy-L-threonine + Phosphate in the cytosol. 4-Hydroxy-L-threonine synthase (EC 4.2.3.1), encoded by WP_019667267.1.
- 4-Hydroxy-L-threonine + ATP -> ADP + H+ + O-Phospho-4-hydroxy-L-threonine in the cytosol. 4-Hydroxy-L-threonine kinase (EC 2.7.1), no gene assigned.
- FAD + H+ + NADH -> FADH2 + NAD+ in the cytosol. FAD reductase (EC 1.5.1.45), encoded by WP_019665585.1 or WP_037145080.1.
- ATP + GDP -> AMP + H+ + Guanosine 3',5'-bis(diphosphate) in the cytosol. GDP diphosphokinase (EC 2.7.6.5), no gene assigned.
- H2O + Guanosine 3',5'-bis(diphosphate) -> GDP + Diphosphate in the cytosol. Guanosine-3',5'-bis(diphosphate) 3'-diphosphatase (EC 3.1.7.2), encoded by WP_037161433.1.
- Oxidized glutathione + H+ + NADPH <-> 2 Reduced glutathione + NADP+ in the cytosol. Glutathione oxidoreductase (EC 1.8.1.7), encoded by WP_037181453.1.
- Formaldehyde + Reduced glutathione <-> Hydroxymethylglutathione in the cytosol. Formaldehyde glutathione ligase (spontaneous) (EC 4.4.1.22), spontaneous (no gene).
- Hydroxymethylglutathione + NAD+ <-> S-Formylglutathione + H+ + NADH in the cytosol. Formaldehyde dehydrogenase (EC 1.1.1, 1.1.1.284), encoded by WP_019662993.1.
- S-Formylglutathione + H2O -> Formate + Reduced glutathione + H+ in the cytosol. S-Formylglutathione hydralase (EC 3.1.2.12), encoded by WP_019662788.1 or WP_019667127.1 or WP_019667534.1 or WP_020112022.1.
- GTP + H2O -> 2-Amino-4-hydroxy-6-(erythro-1,2,3-trihydroxypropyl)dihydropteridine triphosphate + Formate + H+ in the cytosol. GTP cyclohydrolase I (EC 3.5.4.16), encoded by WP_019663055.1.
- 2-Amino-4-hydroxy-6-(erythro-1,2,3-trihydroxypropyl)dihydropteridine triphosphate + H2O -> Dihydroneopterin monophosphate + H+ + Diphosphate in the cytosol. Dihydroneopterin triphosphate pyrophosphatase (EC 3.6.1.67), encoded by WP_019664000.1 or WP_019668015.1 or WP_026347730.1 or WP_026347790.1.
- Dihydroneopterin monophosphate + H2O -> Dihydroneopterin + Phosphate in the cytosol. Dihydroneopterin monophosphate dephosphorylase (EC 3.6.1.-), encoded by WP_026347730.1 or WP_037164328.1.
- Dihydroneopterin <-> 6-hydroxymethyl dihydropterin + Glycolaldehyde in the cytosol. Dihydroneopterin aldolase reversible (EC 4.1.2.25), encoded by WP_019663057.1.
- 6-hydroxymethyl dihydropterin + ATP -> 6-hydroxymethyl-dihydropterin pyrophosphate + AMP + H+ in the cytosol. 6-hydroxymethyl-dihydropterin pyrophosphokinase (EC 2.7.6.3), no gene assigned.
- GTP + 3 H2O -> 2,5-Diamino-6-(ribosylamino)-4-(3H)-pyrimidinone 5'-phosphate + Formate + 2 H+ + Diphosphate in the cytosol. GTP cyclohydrolase II (25drapp) (EC 3.5.4.25), no gene assigned.
- 2,5-Diamino-6-(ribosylamino)-4-(3H)-pyrimidinone 5'-phosphate + H+ + H2O -> 5-Amino-6-(5'-phosphoribosylamino)uracil + Ammonium in the cytosol. Diaminohydroxyphosphoribosylaminopryrimidine deaminase (25drapp) (EC 3.5.4.26), encoded by WP_037163096.1.
- 5-Amino-6-(5'-phosphoribosylamino)uracil + H+ + NADPH -> 5-Amino-6-(5'-phosphoribitylamino)uracil + NADP+ in the cytosol. 5-amino-6-(5-phosphoribosylamino)uracil reductase (EC 1.1.1.193), encoded by WP_037181352.1.
- 5-Amino-6-(5'-phosphoribitylamino)uracil + H2O -> 4-(1-D-Ribitylamino)-5-aminouracil + Phosphate in the cytosol. Pyrimidine phosphatase (EC 3.1.3.-), no gene assigned.
- ATP + GTP -> AMP + Guanosine 3'-diphosphate 5'-triphosphate + H+ in the cytosol. GTP diphosphokinase (EC 2.7.6.5), encoded by WP_019663986.1 or WP_037183958.1.
- Guanosine 3'-diphosphate 5'-triphosphate + H2O -> GTP + Diphosphate in the cytosol. Guanosine 3'-diphosphate 5'-triphosphate 3'-diphosphatase (EC 3.1.7.2), encoded by WP_037161433.1.
- 4-Methyl-5-(2-hydroxyethyl)-thiazole + ATP -> 4-Methyl-5-(2-phosphoethyl)-thiazole + ADP + H+ in the cytosol. Hydroxyethylthiazole kinase (EC 2.7.1.50), encoded by WP_037145080.1.
- 4-Amino-5-hydroxymethyl-2-methylpyrimidine + ATP -> 4-Amino-2-methyl-5-phosphomethylpyrimidine + ADP + H+ in the cytosol. Hydroxymethylpyrimidine kinase (ATP) (EC 2.7.1.49), encoded by WP_019663419.1 or WP_019666651.1.
- 4-Amino-2-methyl-5-phosphomethylpyrimidine + ATP -> 2-Methyl-4-amino-5-hydroxymethylpyrimidine diphosphate + ADP in the cytosol. Phosphomethylpyrimidine kinase (EC 2.7.4.7), encoded by WP_019663419.1 or WP_019666651.1.
- Chorismate <-> Isochorismate in the cytosol. Isochorismate synthase (EC 5.4.4.2), encoded by WP_037182960.1.
- H2O + Isochorismate -> 2,3-Dihydro-2,3-dihydroxybenzoate + Pyruvate in the cytosol. Isochorismatase (EC 3.3.2.1), encoded by WP_019667398.1.
- 3-Methyl-2-oxobutanoate + H2O + 5,10-Methylenetetrahydrofolate -> 2-Dehydropantoate + 5,6,7,8-Tetrahydrofolate in the cytosol. 3-methyl-2-oxobutanoate hydroxymethyltransferase (EC 2.1.2.11), encoded by WP_019666000.1.
- 2-Dehydropantoate + H+ + NADPH -> NADP+ + (R)-Pantoate in the cytosol. 2-dehydropantoate 2-reductase (EC 1.1.1.169), encoded by WP_037181002.1.
- H2O + NAD+ -> AMP + 2 H+ + NMN in the cytosol. NAD diphosphatase (EC 3.6.1.9), encoded by WP_037181500.1 or WP_037181518.1.
- H2O + NMN -> Ammonium + Nicotinate D-ribonucleotide in the cytosol. Nicotinamide-nucleotide amidase (EC 3.5.1.42), no gene assigned.
- ATP + NAD+ -> ADP + H+ + NADP+ in the cytosol. NAD kinase (EC 2.7.1.23), encoded by WP_037181129.1.
- H2O + NAD+ -> ADPribose + H+ + Nicotinamide in the cytosol. NAD nucleosidase (EC 3.5.1.-), no gene assigned.
- H2O + Nicotinamide -> Nicotinate + Ammonium in the cytosol. Nicotinamidase (EC 3.5.1.19), encoded by WP_020112571.1.
- ATP + H2O + Nicotinate + 5-Phospho-alpha-D-ribose 1-diphosphate -> ADP + Nicotinate D-ribonucleotide + Phosphate + Diphosphate in the cytosol. Nicotinic acid mononucleotide pyrophosphorylase (EC 6.3.4.21), encoded by WP_037181027.1.
- ATP + Deamino-NAD+ + Ammonium -> AMP + H+ + NAD+ + Diphosphate in the cytosol. NAD synthase (nh3) (EC 6.3.1.5), encoded by WP_037160274.1 or WP_037181505.1.
- Coproporphyrinogen III + 2 H+ + O2 -> 2 CO2 + 2 H2O + Protoporphyrinogen IX in the cytosol. Coproporphyrinogen oxidase (O2 required) (EC 1.3.3.3), encoded by WP_037180887.1.
- 1.5 O2 + Protoporphyrinogen IX -> 3 H2O + Protoporphyrin in the cytosol. Protoporphyrinogen oxidase (aerobic) (EC 1.3.3.4), encoded by WP_020110163.1 or WP_037180668.1.
- Fe2+ + Protoporphyrin -> 2 H+ + Protoheme in the cytosol. Ferrochelatase (EC 4.99.1.1), encoded by WP_037181312.1.
- L-Glutamate 1-semialdehyde <-> 5-Amino-4-oxopentanoate in the cytosol. Glutamate-1-semialdehyde aminotransferase (EC 5.4.3.8), encoded by WP_037182774.1.
- 2 5-Amino-4-oxopentanoate -> H+ + 2 H2O + Porphobilinogen in the cytosol. Porphobilinogen synthase (EC 4.2.1.24), encoded by WP_027498939.1.
- H2O + 4 Porphobilinogen -> Hydroxymethylbilane + 4 Ammonium in the cytosol. Hydroxymethylbilane synthase (EC 4.3.1.8), encoded by WP_019666504.1.
- Hydroxymethylbilane -> H2O + Uroporphyrinogen III in the cytosol. Uroporphyrinogen-III synthase (EC 4.2.1.75), encoded by WP_019664399.1 or WP_037160943.1 or WP_037182784.1.
- 2 S-Adenosyl-L-methionine + Uroporphyrinogen III -> 2 S-Adenosyl-L-homocysteine + Dihydrosirohydrochlorin + H+ in the cytosol. Uroporphyrinogen methyltransferase (EC 2.1.1.107), encoded by WP_019664208.1 or WP_019664399.1.
- Dihydrosirohydrochlorin + NAD+ -> H+ + NADH + Sirohydrochlorin in the cytosol. Sirohydrochlorin dehydrogenase (NAD) (EC 1.3.1.76), encoded by WP_019664208.1.
- Fe2+ + Sirohydrochlorin -> 3 H+ + Siroheme in the cytosol. Sirohydrochlorin ferrochelatase (EC 4.99.1.4), encoded by WP_019664208.1.
- Dihydrosirohydrochlorin + NAD+ -> H+ + NADH + Sirohydrochlorin 2 in the cytosol. SHCHD3, encoded by WP_019664208.1.
- 4 H+ + Uroporphyrinogen III -> 4 CO2 + Coproporphyrinogen III in the cytosol. Uroporphyrinogen decarboxylase (uroporphyrinogen III) (EC 4.1.1.37), encoded by WP_033189660.1.
- L-Glutamyl-tRNA(Glu) + H+ + NADPH -> L-Glutamate 1-semialdehyde + NADP+ + TRNA (Glu) in the cytosol. Glutamyl-tRNA reductase (EC 1.2.1.70), encoded by WP_019666505.1.
- ATP + L-Glutamate + TRNA (Glu) -> AMP + L-Glutamyl-tRNA(Glu) + Diphosphate in the cytosol. Glutamyl-tRNA synthetase (EC 6.1.1.24), encoded by WP_037183213.1.

Genes: WP_019667267.1, WP_019667364.1, WP_020110133.1, WP_019667018.1, WP_037182811.1, WP_019667048.1, WP_037181352.1, WP_015586199.1, WP_019663063.1, WP_037180720.1, WP_020111413.1, WP_037181506.1, WP_037181523.1, WP_020111997.1, WP_019664213.1, WP_020111392.1, WP_019668003.1, WP_037181507.1, WP_037180887.1, WP_052060001.1, WP_037183756.1, WP_037184776.1, WP_037185063.1, WP_019664728.1, WP_020112502.1, WP_019663057.1, WP_037163096.1, WP_019663056.1, WP_019665394.1, WP_019666439.1, WP_037180779.1, WP_019665461.1, WP_019665824.1, WP_026347730.1, WP_037164328.1, WP_019664000.1, WP_019668015.1, WP_026347790.1, WP_019665822.1, WP_037181002.1, WP_019664230.1, WP_015586133.1, WP_027498538.1, WP_019666095.1, WP_019665585.1, WP_037145080.1, WP_019662993.1, WP_037181312.1, WP_019664176.1, WP_019663366.1, WP_019665584.1, WP_019665586.1, WP_037181626.1, WP_037182774.1, WP_037161433.1, WP_019666505.1, WP_037183213.1, WP_019665474.1, WP_037109153.1, WP_037181453.1, WP_019663055.1, WP_019663986.1, WP_037183958.1, WP_019666504.1, WP_019663419.1, WP_019666651.1, WP_019663197.1, WP_037182960.1, WP_019667398.1, WP_027498573.1, WP_037181863.1, WP_019664228.1, WP_037183252.1, WP_037164153.1, WP_037183042.1, WP_019666000.1, WP_080732995.1, WP_037181500.1, WP_037181518.1, WP_037181129.1, WP_037160274.1, WP_037181505.1, WP_037181027.1, WP_020112571.1, WP_037180718.1, WP_027498938.1, WP_037183698.1, WP_019664365.1, WP_037185137.1, WP_037183057.1, WP_037184982.1, WP_037182477.1, WP_019663064.1, WP_026347854.1, WP_027498939.1, WP_037181324.1, WP_020110163.1, WP_037180668.1, WP_026347645.1, WP_037183372.1, WP_027498857.1, WP_019666278.1, WP_020112603.1, WP_019666366.1, WP_037163099.1, WP_037181638.1, WP_052060168.1, WP_019662788.1, WP_019667127.1, WP_019667534.1, WP_020112022.1, WP_019664208.1, WP_037164395.1, WP_037182756.1, WP_037182748.1, WP_019663279.1, WP_020112427.1, WP_033189935.1, WP_019663276.1, WP_019664399.1, WP_037160943.1, WP_037182784.1, WP_033189660.1